# Prrc2b
Organism: Rattus norvegicus (translated from human by orthology)
Evidence: text mining, prediction, high-throughput screens or automatic expansion of pathway diagrams; not curated as such by hand
Identifier: D3ZZ51

Text-mined or predicted regulation:
- A0A0G2JSI8 regulates transcription of Prrc2b [HTRIdb, ReMap, DoRothEA confidence D; PMID 20610535]
- Transcription factors without a cited paper, each regulates transcription of Prrc2b: A0A0A0MY02, A0A8I5ZPH2, A0A8I6AMA1, A6HC66, A6HIJ2, A6HRJ3, A6HTZ6, A6I0N3, A6ILF7, A6JL60, A6K4S7, Ascl1, Atf2, B0BMU5, Brf2, Creb1, Erg, Etv1, Foxp1, Grhl2, Hes1, Maf, Mafb, Max, Mbd1, Mxi1, Myc, Nr3c1, Pgr, Pou2f1, Prdm1, Runx1, Smad3, Snai2, Sox13, Sp4, Tead4, Terf2, Tp63, Usf2, Yy1, Zfp263, Znf143 [ReMap, DoRothEA confidence D]; A0A0G2K7Q3, Kdm5b, Mnt, Srebf2 [ARACNe-GTEx, ReMap, DoRothEA confidence C]; A0A8I5ZMQ8, Egr1, Ets1, Mitf, Tfap2c [PAZAR, ReMap, DoRothEA confidence B]; Fos, Foxa1, Gata2, Gata3, Spi1, Tal1 [PAZAR, DoRothEA confidence D]; Hnf4a [HOCOMOCO, JASPAR, PAZAR, DoRothEA confidence C]; Myod1, Tbp, Tcf12, Tcf3 [HOCOMOCO, ReMap, DoRothEA confidence C]; Nfkb1 [JASPAR, ReMap, DoRothEA confidence C]